Organism: Triticum aestivum
Source: MapMan bin assignment (PLAZA 5.0)

Genes assigned to this bin (3):
- LOC123151932 (adenylyltransferase and sulfurtransferase MOCS3-1)
- LOC123162177 (adenylyltransferase and sulfurtransferase MOCS3-1)
- LOC123167010 (adenylyltransferase and sulfurtransferase MOCS3-1)

MapMan bin: RNA processing > RNA modification > thiolation > CTU1-URM1 pathway > adenylyltransferase (CNX5)
Identifier: 16.5.5.1.3
Parent bin: RNA processing > RNA modification > thiolation > CTU1-URM1 pathway
